Pathway: Phosphotransferase system (PTS) - Janthinobacterium rivuli
KEGG pathway jri02060
Organism: Janthinobacterium rivuli (Prokaryotes > Bacteria > Betaproteobacteria > Janthinobacterium)
Projected from a reference pathway through KEGG orthologs, so not all of it need apply to this organism.
Class: Environmental Information Processing > Membrane transport

[Interactions and regulation (reference wiring, genes placed by orthology)]
- ptsP activates P9875_04645 [ptsH] by phosphorylation.
- P9875_04645 [ptsH] activates P9875_04640 [manXa] by phosphorylation.
- P9875_04640 [manXa] is linked to D-Mannose 6-phosphate (relation type not given).
- D-Mannose is linked to P9875_04640 [manXa] (relation type not given).
- Nitrogen is linked to P9875_03685 [ptsN] (relation type not given).

[Genes]
- ptsP (P9875_04650): phosphoenolpyruvate--protein phosphotransferase [K08483; EC 2.7.3.9]
- P9875_04645: HPr family phosphocarrier protein [K02784]
- P9875_04640: PTS fructose transporter subunit IIA [K02793; EC 2.7.1.191]
- P9875_03685: PTS sugar transporter subunit IIA [K02806; EC 2.7.1.-]
